1,6-anhydro-N-acetylmuramate degradation in Paraburkholderia sartisoli

Class: Amino-sugar metabolism. Proteins placed by automatic annotation (unreviewed entries).

Member: anhydro-N-acetylmuramic acid kinase (EC 2.7.1.170). Genes: anmK (SAMN05192564_102787, A0A1H4DDY6)
  1,6-anhydro-N-acetyl-beta-muramate + ATP + H2O = N-acetyl-D-muramate 6-phosphate + ADP + H(+) [RHEA:24952]
